Phospholipid biosynthesis in Enterococcus faecalis V583

Genome GCF_000007785.1 (Bacilli); 6 of 8 orthologous groups present.

- PlsC, 1-acyl-sn-glycerol-3-phosphate acyltransferase (COG0204; EC 2.3.1.51): EF_RS12760 (WP_002356461.1, 208 aa)
- CdsA, CDP-diglyceride synthetase (COG0575; EC 2.7.7.41): EF_RS11850 (WP_002359680.1, 266 aa)
- Cls, Phosphatidylserine/phosphatidylglycerophosphate/cardiolipin synthase (COG1502; EC 2.7.8.8): EF_RS03045 (WP_002361214.1, 481 aa), EF_RS07740 (WP_002371124.1, 486 aa)
- PgsA, Phosphatidylglycerophosphate synthase (COG0558; EC 2.7.8.5): EF_RS14900 (WP_002365382.1, 192 aa)
- PgpA, Phosphatidylglycerophosphatase A (COG1267; EC 3.1.3.27): EF_RS03080 (WP_002355457.1, 168 aa)
- PgpB, Membrane-associated phospholipid phosphatase (COG0671; EC 3.1.3.27): EF_RS03800 (WP_002355669.1, 216 aa), EF_RS15340 (WP_002379014.1, 538 aa)
Not found in this genome: PlsB (COG2937), Psd (COG0688)
